Path2Models BMID000000141305: Dioxin degradation
Organism: Laccaria bicolor (strain S238N-H82 / ATCC MYA-4686)
1 reaction and 3 genes.
The model assigns no subsystems; reactions are grouped by the KEGG pathway of their KEGG reaction, so a group may be only a fragment of its pathway. Arrows are two-way because the pipeline did not curate directions.

1. salicylate,NADH:oxygen oxidoreductase (1-hydroxylating, decarboxylating) (MNXR7212_i), EC 1.14.13.1
   2 H(+) + NADH(2-) + salicylate + dioxygen ⇌ CO(2) + catechol + H2O + NAD(+)  (intracellular)
   Genes: LACBIDRAFT_252315 or LACBIDRAFT_298169 or LACBIDRAFT_298461

Genes: LACBIDRAFT_252315, LACBIDRAFT_298169, LACBIDRAFT_298461